DUMP biosynthesis in Sphingomonas gilva

Class: Pyrimidine metabolism. Proteins placed by automatic annotation (unreviewed entries).

Sub-pathway: dUMP from dCTP (dUTP route)
Step 1 of 2: dCTP deaminase (EC 3.5.4.13). Genes: dcd (D1610_05180, A0A396S3D8)
  dCTP + H2O + H(+) = dUTP + NH4(+) [RHEA:22680]
Step 2 of 2: dUTP diphosphatase (EC 3.6.1.23). Genes: dut (D1610_16415, A0A396RL61)
  dUTP + H2O = dUMP + diphosphate + H(+) [RHEA:10248]
